Organism: Enterobacter genomosp. O. Proteins placed by automatic annotation (unreviewed entries).

Member. Genes: mpaA (AWI28_05845, A0A0X4EXG6)
  L-alanyl-gamma-D-glutamyl-meso-2,6-diaminopimelate + H2O = L-alanyl-D-glutamate + meso-2,6-diaminopimelate [RHEA:28398]

Pathway: peptidoglycan degradation (cell wall degradation) in Enterobacter genomosp. O.
